Anaplerotic Reactions in Colwellia marinimaniae MTCD1
Subsystem of EMBL GEMs Colwellia marinimaniae MTCD1, a genome-scale metabolic model of Colwellia marinimaniae MTCD1. It holds 6 reactions and 10 genes.
The model file names no subsystems; reactions are grouped by the subsystem or pathway that their identifiers have in BiGG, VMH, KEGG or MetaCyc, so a group may be only a fragment of its pathway.

1. Isocitrate lyase (ICL), EC 4.1.3.1
   Isocitrate → Glyoxylate + Succinate  (cytosol)
   Genes: WP_057180073.1

2. Malate synthase (MALS), EC 2.3.3.9
   Acetyl-CoA + Glyoxylate + H2O → CoA + H+ + L-Malate  (cytosol)
   Genes: WP_057180069.1 or WP_057183241.1

3. Malic enzyme (NAD) (ME1), EC 1.1.1.39
   L-Malate + NAD+ → CO2 + NADH + Pyruvate  (cytosol)
   Genes: WP_057182209.1 or WP_057183252.1

4. Inorganic diphosphatase (PPA), EC 3.6.1.1
   H2O + Diphosphate → H+ + 2 Phosphate  (cytosol)
   Genes: WP_057179426.1 or WP_057179746.1 or WP_057179931.1 or WP_082606385.1

5. Inorganic triphosphatase (PPA2), EC 3.6.1.25
   H2O + Inorganic triphosphate → H+ + Phosphate + Diphosphate  (cytosol)
   Genes: WP_057179931.1 or WP_082606385.1

6. Phosphoenolpyruvate carboxykinase (PPCK), EC 4.1.1.49
   ATP + Oxaloacetate → ADP + CO2 + Phosphoenolpyruvate  (cytosol)
   Genes: WP_057182750.1